Propanoate degradation in Saccharothrix ecbatanensis

Class: Organic acid metabolism. Proteins placed by automatic annotation (unreviewed entries).

Member: aconitate hydratase (EC 4.2.1.3). Genes: F4560_003911 (A0A7W9HLJ3)
  citrate = D-threo-isocitrate [RHEA:10336]
Member: 3-isopropylmalate dehydratase (EC 4.2.1.33). Genes: leuC (F4560_005196, A0A7W9HN97)
  (2R,3S)-3-isopropylmalate = (2S)-2-isopropylmalate [RHEA:32287]
